sucrose degradation II (sucrose synthase)

Organism: Chromochloris zofingiensis
Source: CzofingiensisCyc enzyme list, placed on PMN pathways by enzyme name (computationally predicted pathway/genome database)

Identifier: PWY-3801
Pathway class: Sucrose Degradation
Linked pathways: β-D-fructofuranose 6-phosphate -> glycolysis II (from fructose 6-phosphate)
Expected taxonomic range: Cyanobacteriota; Viridiplantae
Evidence in the reference record: experimental

Summary (from the reference record of this pathway):
Oxygen deprivation is a primary stress in plants subjected to flooding. Under low oxygen tensions, plants modify several aspects of their metabolism, in particular by shifting from respiratory to fermentative energy production. Increased activity of the ethanol fermentation pathway from pyruvate allows reoxidation of NADH produced in glycolysis, thus enabling the plant to generate ATP independent of oxidative phosphorylation [PMID 11787018]. Anaerobic treatment of maize seedling was shown to drastically alter the profile of total protein synthesis. In an anaerobic environment 20 proteins, which account for more than 70% of the total translation, are selectively synthesized [PMID 7418006]. Most of the anaerobic proteins identified were found to be enzymes of glycolysis or sugar-phosphate metabolism: sucrose synthase, aldolase, pyruvate decarboxylase, enolase, glucose-6-phosphate isomerase, glyceraldehyde-3-phosphate dehydrogenase, alcohol dehydrogenase [PMID 12509333]. Under anaerobic conditions, sucrose is mobilized from several other pathways to enter glycolysis via its conversion to glucose and fructose. Whereas in an aerobic environment the end-product of glycolysis: pyruvate, is metabolized into acetyl-CoA and carbon dioxide, under anaerobic conditions, pyruvate is metabolized to form either lactate or ethanol. Evidence suggests that the reduction of pyruvate to lactate by lactate dehydrogenase is a minor pathway. Indeed, the lowering of pH concomitant to lactate accumulation is likely to switch off lactate production whilst activating pyruvate decarboxylase involved in the conversion of pyruvate to acetaldehyde, in turn metabolized to ethanol by alcohol dehydrogenase.

Reaction steps:
1. sucrose + UDP + H+ => UDP-α-D-glucose + β-D-fructofuranose (EC 2.4.1.13; SUCROSE-SYNTHASE-RXN)
   enzyme: sucrose synthase, encoded by Cz01g28110
2. UDP-α-D-glucose + diphosphate <=> α-D-glucopyranose 1-phosphate + UTP + H+ (EC 2.7.7.64, 2.7.7.9; GLUC1PURIDYLTRANS-RXN)
   no enzyme is linked to this step in the database
3. α-D-glucopyranose 1-phosphate <=> D-glucopyranose 6-phosphate (EC 5.4.2.2; PHOSPHOGLUCMUT-RXN)
   enzyme: phosphoglucomutase, encoded by Cz04g03150, Cz14g09010, Cz15g21100
4. α-D-glucose 6-phosphate <=> β-D-fructofuranose 6-phosphate (EC 5.3.1.9; PGLUCISOM-RXN)
   enzyme: glucose-6-phosphate isomerase, encoded by Cz01g30020
5. β-D-fructofuranose + ATP => H+ + β-D-fructofuranose 6-phosphate + ADP (EC 2.7.1.4; FRUCTOKINASE-RXN)
   enzyme: fructokinase, encoded by Cz05g05080
   follows step 1

Genes (6): Cz01g28110, Cz04g03150, Cz14g09010, Cz15g21100, Cz01g30020, Cz05g05080
